Target: Rps24
Organism: Rattus norvegicus (translated from human by orthology)
Identifier: P62850
Protein name: Small ribosomal subunit protein eS24

Regulation collected from pathway and interaction resources:
- A6HJQ8 acts on Rps24 [PhosphoPoint, SPIKE; PMID 14743216, 17145710]
- Signalling regulators without a cited paper, each activates Rps24: A0A8I6G5P0, Eif1, Eif1-ps8, Eif1a, Eif1ax, Eif5, Eif5b, Eif6, Rps6kb1 [Wang]
- Foxp3 regulates transcription of Rps24 [HTRIdb; PMID 20554955]
- Binding partners, no direction known: A0A8I5ZX29 [HINT, Wang; PMID 28723557]; A0A8I6AKK1 [HINT, Wang; PMID 28723557]; Rpl19 [HINT, Wang; PMID 33961781, 35271311]; Rps12l1 [HINT, Wang; PMID 28723557]; Rps12l12 [HINT, Wang; PMID 28723557]; Rps16 [HINT, Wang; PMID 33961781, 35271311]; Rps27a [HINT, Wang; PMID 28723557]; Rps4x [HINT, Wang; PMID 23636399, 25901680, 26155016, 27665925, 28723557, 28732596, 29143818, 29401259, 29875412, 31080011, 31160784, 32268098, 32680882, 32687489, 32744497, 32883864, 32908316, 32995777, 33009412, 33208940, 33289941, 33908345, 34516797, 35489072, 35732735, 36259929, 36302773, 36321656, 36951107, 37020024, 37733586, 37802027, 37992713, 38227611, 38287194, 38641729]; Rps6 [HINT, Wang; PMID 23636399, 25901680, 25957688, 26155016, 27665925, 28723557, 28732596, 29143818, 29401259, 29875412, 31080011, 31160784, 32268098, 32680882, 32687489, 32744497, 32883864, 32908316, 32995777, 33009412, 33208940, 33289941, 33908345, 33961781, 34516797, 35489072, 35732735, 36259929, 36302773, 36321656, 36951107, 37020024, 37733586, 37802027, 37992713, 38227611, 38287194, 38641729]; Rps9 [HINT, Wang; PMID 23636399, 25901680, 25957688, 26155016, 27665925, 28723557, 28732596, 29143818, 29401259, 29875412, 31080011, 31160784, 32268098, 32680882, 32687489, 32744497, 32883864, 32908316, 32995777, 33009412, 33208940, 33289941, 33908345, 33961781, 34516797, 35489072, 35732735, 36259929, 36321656, 36951107, 37020024, 37733586, 37802027, 37992713, 38227611, 38287194, 38641729]